A KEGG organism pathway
Organism: Aeromonas media (Prokaryotes > Bacteria > other Gammaproteobacteria > Aeromonas)
The steps and any description are KEGG's general ones. This genome's genes are matched to them by orthology.
Only part of this genome's gene assignments is listed here.

[Interactions and regulation (reference wiring, genes placed by orthology)]
* B224_2785 [iscS] activates B224_3421 [tusA]/B224_5663 [tusA].
* B224_3421 [tusA]/B224_5663 [tusA] activates B224_4988 [tusD].
* B224_4988 [tusD] activates B224_4987 [tusC] and B224_2937 [tusE].
* B224_2937 [tusE] activates B224_1251 [mnmA] by binding.
* B224_3563 [moaD] binds B224_3555 [moeB].
* B224_3563 [moaD] activates B224_3562 [MOCS2B].
* B224_0620 [ynjE] is linked to B224_2785 [iscS] (relation type not given).
* B224_2785 [iscS] activates B224_3555 [moeB].
* B224_4986 [tusB] activates B224_4987 [tusC].
* B224_2785 [iscS] activates B224_1425 [thiI].
* B224_1425 [thiI] binds B224_6005 [thiF].
* B224_6004 [thiS] activates B224_6005 [thiF].

[Genes]
* B224_1251: tRNA-specific 2-thiouridylase MnmA [K00566; EC 2.8.1.13]
* B224_6005: sulfur carrier protein ThiS adenylyltransferase [K03148; EC 2.7.7.73]
* B224_1425: thiamine biosynthesis protein ThiI [K03151; EC 2.8.1.4]
* B224_6004: sulfur carrier protein [K03154]
* B224_3562: molybdopterin synthase catalytic subunit [K03635; EC 2.8.1.12]
* B224_3563: sulfur-carrier protein [K03636]
* B224_3564: cyclic pyranopterin monophosphate synthase [K03637; EC 4.6.1.17]
* B224_3566: molybdopterin adenylyltransferase [K03638; EC 2.7.7.75]
* B224_3577: GTP 3',8-cyclase [K03639; EC 4.1.99.22]
* B224_0742: molybdopterin adenylyltransferase [K03831; EC 2.7.7.75]
* B224_3421: hypothetical protein [K04085; EC 2.8.1.-]
* B224_5663: sulfurtransferase TusA [K04085; EC 2.8.1.-]
* B224_2785: cysteine desulfurase [K04487; EC 2.8.1.7]
* B224_4988: intracellular sulfur oxidation protein DsrE [K07235; EC 2.8.1.-]
* B224_4987: intracellular sulfur oxidation protein DsrF [K07236]
* B224_4986: intracellular sulfur oxidation protein DsrH [K07237]
* B224_2937: dissimilatory sulfite reductase, gamma subunit [K11179; EC 2.8.1.-]
* B224_0620: molybdopterin synthase sulfurtransferase [K21028; EC 2.8.1.11]
* B224_3555: molybdopterin-synthase adenylyltransferase [K21029; EC 2.7.7.80]

Name of this pathway: Sulfur relay system - Aeromonas media
KEGG pathway amed04122
Class: Genetic Information Processing > Folding, sorting and degradation

Ubiquitin and ubiquitin-like proteins (Ubls) are signalling messengers that control many cellular functions, such as cell proliferation, apoptosis, and DNA repair. It is suggested that Ub-protein modification evolved from prokaryotic sulfurtransfer systems. Molybdenum cofactor (Moco) and thiamin are sulfur-containing cofactors whose biosynthesis includes a key sulfur transfer step that uses unique sulfur carrier proteins, MoaD and ThiS. Ubiquitin, MoaD, and ThiS are all structurally related proteins whose C-termini are activated through adenylation by homologous E1-like enzymes. s2T biosynthesis may share similar chemistry with Moco and thiamin synthesis. In Saccharomyces cerevisiae, Urm1 and Uba4 function as part of a ubl protein conjugation system, though they have sequence homology to bacterial sulfur-transfer enzymes and the ability to function in sulfur transfer.
